Organism: Pseudomonas flexibilis. Proteins placed by automatic annotation (unreviewed entries).

Sub-pathway: ADP-L-glycero-beta-D-manno-heptose from D-glycero-beta-D-manno-heptose 7-phosphate
Step 1 of 4: D-glycero-beta-D-manno-heptose-7-phosphate kinase (EC 2.7.1.167); D-glycero-beta-D-manno-heptose 1-phosphate adenylyltransferase (EC 2.7.7.70). Genes: hldE (PT85_10415, A0A0B3BU59)
  D-glycero-beta-D-manno-heptose 7-phosphate + ATP = D-glycero-beta-D-manno-heptose 1,7-bisphosphate + ADP + H(+) [RHEA:27473]
  D-glycero-beta-D-manno-heptose 1-phosphate + ATP + H(+) = ADP-D-glycero-beta-D-manno-heptose + diphosphate [RHEA:27465]

Pathway: ADP-L-glycero-beta-D-manno-heptose biosynthesis (nucleotide-sugar biosynthesis) in Pseudomonas flexibilis.
